Organism: Vaccinium macrocarpon
Source: MapMan bin assignment (PLAZA 5.0)

Genes assigned to this bin (2):
- vmacro09505
- vmacro04841

MapMan bin: Chromatin organisation > post-translational histone modification > histone lysine methylation > AOD group histone demethylase activities > lysine-specific demethylase (LDL/KDM1)
Identifier: 12.3.3.7.1
Parent bin: Chromatin organisation > post-translational histone modification > histone lysine methylation > AOD group histone demethylase activities
